Organism: Arabidopsis thaliana
Source: MapMan bin assignment (MapMan store resource 532)

Subgroup 1 (1):
AT3G26700

Subgroup 2 (21):
AT1G16760 AT1G17540 AT1G72760 AT1G78940 AT2G07020 AT2G19410 AT2G24370 AT2G45910 AT3G20200 AT3G49060 AT4G25160 AT4G31230 AT5G12000 AT5G20310 AT5G26150 AT5G35380 AT5G51270 AT5G57035 AT5G61550 AT5G61560 AT5G65500

MapMan bin: Protein modification > phosphorylation > TKL protein kinase superfamily > RLCK-IX receptor-like protein kinase families
Identifier: 18.4.1.39
Parent bin: Protein modification > phosphorylation > TKL protein kinase superfamily
Child terms with annotated genes: Protein modification > phosphorylation > TKL protein kinase superfamily > RLCK-IX receptor-like protein kinase families > receptor-like protein kinase (RLCK-IXa) (1); Protein modification > phosphorylation > TKL protein kinase superfamily > RLCK-IX receptor-like protein kinase families > receptor-like protein kinase (RLCK-IXb) (21)
